Carbon fixation pathways in prokaryotes - Desulfosceptrum tomskiensis Tu-874
KEGG pathway dtf00720
Organism: Desulfosceptrum tomskiensis Tu-874
The steps and any description are KEGG's general ones. This genome's genes are matched to them by orthology.
Only part of this genome's gene assignments is listed here.
Class: Metabolism > Energy metabolism

[Reactions]
Acetate => Acetyl-CoA. ATP + Acetate + CoA <=> AMP + Diphosphate + Acetyl-CoA (R00235, EC 6.2.1.1). Catalysed by acetyl-CoA synthetase: acs (ACPV0M_02035).
